Phenylalanine metabolism in Coprococcus eutactus ERR1022301
Subsystem of AGORA2 Coprococcus eutactus ERR1022301, a genome-scale metabolic model of Coprococcus eutactus ERR1022301, version 2.01. It holds 11 reactions and 11 genes.

reaction | equation | compartment | EC | gene rule | PMID
DDPA: 3-deoxy-D-arabino-heptulosonate 7-phosphate synthetase | D-Erythrose 4-phosphate + H2O + Phosphoenolpyruvate → 2-Dehydro-3-deoxy-D-arabino-heptonate 7-phosphate + phosphate | cytosol | 4.1.2.15 | ERR1022301.contigs.RAST.CDS.713 and unknown genes | -
DHQS: 3-dehydroquinate synthase | 2-Dehydro-3-deoxy-D-arabino-heptonate 7-phosphate → 3-Dehydroquinate + phosphate | cytosol | 4.2.3.4 | ERR1022301.contigs.RAST.CDS.2764 | -
DHQTi: 3-dehydroquinate dehydratase, irreversible | 3-Dehydroquinate → 3-Dehydroshikimate + H2O | cytosol | 4.2.1.10 | ERR1022301.contigs.RAST.CDS.2052 | -
SHK3Dr: shikimate dehydrogenase | 3-Dehydroshikimate + H+ + NADPH ⇌ NADP+ + Shikimate | cytosol | 1.1.1.25 | ERR1022301.contigs.RAST.CDS.1292 | -
SHKK: shikimate kinase | ATP + Shikimate → ADP + H+ + Shikimate 5-phosphate | cytosol | 2.7.1.71 | ERR1022301.contigs.RAST.CDS.2675 | -
PSCVT: 3-phosphoshikimate 1-carboxyvinyltransferase | Phosphoenolpyruvate + Shikimate 5-phosphate ⇌ 5-O-(1-Carboxyvinyl)-3-phosphoshikimate + phosphate | cytosol | 2.5.1.19 | ERR1022301.contigs.RAST.CDS.2277 | -
CHORS: chorismate synthase | 5-O-(1-Carboxyvinyl)-3-phosphoshikimate → chorismate + phosphate | cytosol | 4.2.3.5 | ERR1022301.contigs.RAST.CDS.2852 | -
HOPNTAL: 4-hydroxy-2-oxopentanoate aldolase | 4-Hydroxy-2-oxopentanoate → Acetaldehyde + Pyruvate | cytosol | 4.1.3.39 | ERR1022301.contigs.RAST.CDS.1631 | -
LARGNAT: L-arogenate:2-oxoglutarate aminotransferase | L-Arogenate + Oxaloacetate ⇌ L-aspartate + Prephenate | cytosol | 2.6.1.57 | ERR1022301.contigs.RAST.CDS.1890 | -
PPNDH: prephenate dehydratase | H+ + Prephenate → CO2 + H2O + keto-phenylpyruvate | cytosol | 4.2.1.51 | ERR1022301.contigs.RAST.CDS.2596 | -
PHETA1: Phenylalanine Transaminase | 2-Oxoglutarate + L-phenylalanine ⇌ L-glutamate + keto-phenylpyruvate | cytosol | 2.6.1.1, 2.6.1.42, 2.6.1.5, 2.6.1.57, 2.6.1.58, 2.6.1.9 | ERR1022301.contigs.RAST.CDS.1890 or (unknown gene and ERR1022301.contigs.RAST.CDS.1524) | -

Genes: ERR1022301.contigs.RAST.CDS.2852, ERR1022301.contigs.RAST.CDS.713, ERR1022301.contigs.RAST.CDS.2764, ERR1022301.contigs.RAST.CDS.2052, ERR1022301.contigs.RAST.CDS.1631, ERR1022301.contigs.RAST.CDS.1890, ERR1022301.contigs.RAST.CDS.1524, ERR1022301.contigs.RAST.CDS.2596, ERR1022301.contigs.RAST.CDS.2277, ERR1022301.contigs.RAST.CDS.1292, ERR1022301.contigs.RAST.CDS.2675